One subsystem of EMBL GEMs Mycobacterium chelonae CCUG 47445, a genome-scale metabolic model of Mycobacterium chelonae CCUG 47445: 8 reactions and 7 genes.
The model file names no subsystems; reactions are grouped by the subsystem or pathway that their identifiers have in BiGG, VMH, KEGG or MetaCyc, so a group may be only a fragment of its pathway.

1. Isocitrate lyase, EC 4.1.3.1
   Isocitrate => Glyoxylate + Succinate  (cytosol)
   Genes: aceA

2. Malate synthase, EC 2.3.3.9
   Acetyl-CoA + Glyoxylate + H2O => CoA + H+ + L-Malate  (cytosol)
   Genes: BB28_RS11790

3. Malic enzyme (NAD), EC 1.1.1.39
   L-Malate + NAD+ => CO2 + NADH + Pyruvate  (cytosol)
   Genes: BB28_RS06610

4. Malic enzyme (NADP), EC 1.1.1.40
   L-Malate + NADP+ => CO2 + NADPH + Pyruvate  (cytosol)
   Genes: BB28_RS06610

5. Inorganic diphosphatase, EC 3.6.1.1
   H2O + Diphosphate => H+ + 2 Phosphate  (cytosol)
   Genes: BB28_RS02390 or BB28_RS20260

6. Inorganic triphosphatase, EC 3.6.1.25
   H2O + Inorganic triphosphate => H+ + Phosphate + Diphosphate  (cytosol)
   Genes: BB28_RS20260

7. Phosphoenolpyruvate carboxylase, EC 4.1.1.31
   CO2 + H2O + Phosphoenolpyruvate => H+ + Oxaloacetate + Phosphate  (cytosol)
   Genes: ppc

8. Phosphoenolpyruvate carboxykinase, EC 4.1.1.49
   ATP + Oxaloacetate => ADP + CO2 + Phosphoenolpyruvate  (cytosol)
   Genes: BB28_RS22505

Subsystem: Anaplerotic Reactions